# O-Antigen nucleotide sugar biosynthesis - Flammeovirga pectinis
KEGG pathway fll00541
Organism: Flammeovirga pectinis (Prokaryotes > Bacteria > Bacteroidota > Flammeovirga)
The steps and any description are KEGG's general ones. This genome's genes are matched to them by orthology.
Only part of this genome's gene assignments is listed here.
Class: Metabolism > Glycan biosynthesis and metabolism

ADP-LDmanHep biosynthesis, sedoheptulose-7P => ADP-LDmanHep (module M00064, complete in this genome)
1) Sedoheptulose 7-phosphate => D-glycero-beta-D-manno-Heptose 7-phosphate. Reaction R05645.
2) D-glycero-beta-D-manno-Heptose 7-phosphate => D-glycero-beta-D-manno-Heptose 1,7-bisphosphate. ATP + D-glycero-beta-D-manno-Heptose 7-phosphate <=> ADP + D-glycero-beta-D-manno-Heptose 1,7-bisphosphate (R05646, EC 2.7.1.167). Catalysed by D-glycero-beta-D-manno-heptose-7-phosphate kinase: EI427_20550.
3) D-glycero-beta-D-manno-Heptose 1,7-bisphosphate => D-glycero-beta-D-manno-Heptose 1-phosphate. Reaction R05647.
4) D-glycero-beta-D-manno-Heptose 1-phosphate => ADP-D-glycero-beta-D-manno-heptose. ATP + D-glycero-beta-D-manno-Heptose 1-phosphate <=> Diphosphate + ADP-D-glycero-beta-D-manno-heptose (R05644, EC 2.7.7.70). Catalysed by D-glycero-beta-D-manno-heptose 1-phosphate adenylyltransferase: rfaE2 (EI427_10095).
5) ADP-D-glycero-beta-D-manno-heptose <=> ADP-L-glycero-beta-D-manno-heptose (R05176, EC 5.1.3.20). Catalysed by ADP-L-glycero-D-manno-heptose 6-epimerase: rfaD (EI427_05360).

CDP-Abe biosynthesis, Glc-1P => CDP-Abe (module M01030, partly present)
1) D-Glucose 1-phosphate <=> CDP-glucose. CTP + D-Glucose 1-phosphate <=> Diphosphate + CDP-glucose (R00956, EC 2.7.7.33). Catalysed by glucose-1-phosphate cytidylyltransferase: rfbF (EI427_04715).
2) CDP-glucose => CDP-4-dehydro-6-deoxy-D-glucose. CDP-glucose <=> CDP-4-dehydro-6-deoxy-D-glucose + H2O (R02426, EC 4.2.1.45). Catalysed by CDP-glucose 4,6-dehydratase: rfbG (EI427_04710).
3) CDP-4-dehydro-6-deoxy-D-glucose => CDP-4-dehydro-3,6-dideoxy-D-glucose. CDP-4-dehydro-3,6-dideoxy-D-glucose + NAD+ + H2O <=> CDP-4-dehydro-6-deoxy-D-glucose + NADH + H+ (R03391, EC 1.17.1.1). Catalysed by CDP-4-dehydro-6-deoxyglucose reductase, E1: rfbH (EI427_04705). Alternatively: CDP-4-dehydro-3,6-dideoxy-D-glucose + NADP+ + H2O <=> CDP-4-dehydro-6-deoxy-D-glucose + NADPH + H+ (R03392, EC 1.17.1.1). Catalysed by CDP-4-dehydro-6-deoxyglucose reductase, E1: rfbH.
4) CDP-4-dehydro-3,6-dideoxy-D-glucose => CDP-abequose. Reaction R08711.

UDP-GalNAcA biosynthesis, UDP-GlcNAc => UDP-GalNAcA (module M01036, partly present)
1) UDP-N-acetyl-alpha-D-glucosamine => UDP-N-acetyl-2-amino-2-deoxy-D-glucuronate. Reaction R00421.
2) UDP-N-acetyl-2-amino-2-deoxy-D-glucuronate <=> UDP-N-acetyl-D-galactosaminuronic acid (R08706, EC 5.1.3.45). Catalysed by UDP-N-acetylglucosamine/UDP-N-acetyl-alpha-D-glucosaminouronate 4-epimerase: EI427_15525.
3) From the substrate of step 1: UDP-N-acetyl-alpha-D-glucosamine <=> UDP-N-acetyl-D-galactosamine (R00418, EC 5.1.3.7). Catalysed by UDP-N-acetylglucosamine/UDP-N-acetyl-alpha-D-glucosaminouronate 4-epimerase: EI427_15525.
4) UDP-N-acetyl-D-galactosamine => UDP-N-acetyl-D-galactosaminuronic acid. Reaction R06894.

Further reactions
  3-Deoxy-D-manno-octulosonate => CMP-3-deoxy-D-manno-octulosonate. CTP + 3-Deoxy-D-manno-octulosonate <=> Diphosphate + CMP-3-deoxy-D-manno-octulosonate (R03351, EC 2.7.7.38). Catalysed by 3-deoxy-manno-octulosonate cytidylyltransferase (CMP-KDO synthetase): kdsB (EI427_01905).
  dTDP-4-oxo-6-deoxy-D-glucose <=> dTDP-4-dehydro-beta-L-rhamnose (R06514, EC 5.1.3.13). Catalysed by dTDP-4-dehydrorhamnose 3,5-epimerase: rfbC (EI427_15510).
  GDP-mannose => GDP-4-dehydro-6-deoxy-D-mannose. GDP-mannose <=> GDP-4-dehydro-6-deoxy-D-mannose + H2O (R00888, EC 4.2.1.47). Catalysed by GDPmannose 4,6-dehydratase: gmd (EI427_04620), gmd (EI427_04640).

Modules complete in this genome
  ADP-LDmanHep biosynthesis, sedoheptulose-7P => ADP-LDmanHep (M00064)
  dTDP-L-Rha biosynthesis, Glc-1P => dTDP-L-Rha (M00793)
